Pathway: ABC transporters - Populus euphratica (Euphrates poplar)
KEGG pathway peu02010
Organism: Populus euphratica (Euphrates poplar) (Eukaryotes > Plants > Eudicots > Willow family)
Projected from a reference pathway through KEGG orthologs, so not all of it need apply to this organism.
Class: Environmental Information Processing > Membrane transport

Genes
- ABCA1 (105142239): ABC transporter A family member 1 isoform X1 [K05643]
- ABCB28 (105137547): ABC transporter B family member 28 [K05657]
- 105112913: putative ABC transporter B family member 8 isoform X1 [K05658; EC 7.6.2.2]
- 105142387: putative multidrug resistance protein [K05658; EC 7.6.2.2]
- 105117396: ABC transporter B family member 1-like [K05658; EC 7.6.2.2]
- ABCB9 (105111990): ABC transporter B family member 9 [K05658; EC 7.6.2.2]
- ABCB19 (105114165): ABC transporter B family member 19 [K05658; EC 7.6.2.2]
- 105124424: LOW QUALITY PROTEIN: ABC transporter B family member 20 [K05658; EC 7.6.2.2]
- 105127666: ABC transporter B family member 20 [K05658; EC 7.6.2.2]
- 105132942: ABC transporter B family member 13-like isoform X1 [K05658; EC 7.6.2.2]
- 105142589: ABC transporter B family member 1-like [K05658; EC 7.6.2.2]
- 105112080: ABC transporter B family member 4-like [K05658; EC 7.6.2.2]
- 105112081: ABC transporter B family member 11-like [K05658; EC 7.6.2.2]
- 105114250: ABC transporter B family member 15-like [K05658; EC 7.6.2.2]
- 105121544: ABC transporter B family member 2-like isoform X1 [K05658; EC 7.6.2.2]
- 105121546: ABC transporter B family member 2-like isoform X1 [K05658; EC 7.6.2.2]
- 105122561: putative multidrug resistance protein isoform X1 [K05658; EC 7.6.2.2]
- 105122563: putative multidrug resistance protein [K05658; EC 7.6.2.2]
- 105121705: ABC transporter B family member 1 [K05658; EC 7.6.2.2]
- 105130177: putative multidrug resistance protein [K05658; EC 7.6.2.2]
- 105136554: ABC transporter B family member 11-like [K05658; EC 7.6.2.2]
- 105136566: ABC transporter B family member 11-like [K05658; EC 7.6.2.2]
- 105136606: LOW QUALITY PROTEIN: ABC transporter B family member 21-like [K05658; EC 7.6.2.2]
- 105133459: ABC transporter B family member 15-like [K05658; EC 7.6.2.2]
- 105119730: ABC transporter B family member 21-like [K05658; EC 7.6.2.2]
- 105128258: ABC transporter B family member 2-like isoform X1 [K05658; EC 7.6.2.2]
- 105107188: ABC transporter B family member 4-like [K05658; EC 7.6.2.2]
- 105120942: putative multidrug resistance protein [K05658; EC 7.6.2.2]
- 105120944: putative multidrug resistance protein [K05658; EC 7.6.2.2]
- 105113853: ABC transporter B family member 25, mitochondrial-like [K05662]
- 105137640: ABC transporter B family member 25, mitochondrial-like isoform X1 [K05662]
- 105127371: ABC transporter C family member 10-like [K05666]
- 105115443: ABC transporter C family member 10-like [K05666]
- 105109053: ABC transporter C family member 10-like [K05666]
- 105109052: ABC transporter C family member 10-like [K05666]
- 105116808: ABC transporter C family member 10-like [K05666]
- ABCC13 (105122918): ABC transporter C family member 13 isoform X1 [K05674]
- 105130277: ABC transporter D family member 1-like [K25819; EC 7.6.2.4]
- 105124458: LOW QUALITY PROTEIN: ABC transporter D family member 1-like [K25819; EC 7.6.2.4]
- 105111487: ABC transporter G family member 25-like [K05681]
- ABCG22 (105138201): ABC transporter G family member 22 isoform X1 [K05681]
- 105141577: ABC transporter G family member 22-like isoform X1 [K05681]
- 105128501: ABC transporter G family member 14-like [K05681]
- 105129177: ABC transporter G family member 9-like [K05681]
- 105108959: ABC transporter G family member 25-like [K05681]
- 105138174: ABC transporter G family member 9-like [K05681]
- ABCG21 (105114066): ABC transporter G family member 21 [K05681]
- 105119380: ABC transporter G family member 14-like [K05681]
- 105117242: ABC transporter G family member 14-like [K05681]
- 105118920: ABC transporter G family member 7-like isoform X1 [K05681]
- 105114306: ABC transporter G family member 23-like [K05681]
- 105110799: ABC transporter G family member 23-like [K05681]
- 105112488: ABC transporter G family member 10-like [K05681]
- 105116406: ABC transporter G family member 17-like [K05681]
- 105118961: ABC transporter G family member 20-like [K05681]
- 105122302: ABC transporter G family member 6-like [K05681]
- 105124561: ABC transporter G family member 5-like [K05681]
- 105124895: ABC transporter G family member 20-like [K05681]
- 105127665: ABC transporter G family member 6-like [K05681]
- 105129263: ABC transporter G family member 10-like [K05681]
- 105130384: ABC transporter G family member 5 [K05681]
- 105130458: ABC transporter G family member 17-like [K05681]
- 105133327: ABC transporter G family member 16-like [K05681]
- 105133478: ABC transporter G family member 20-like [K05681]
- 105135174: ABC transporter G family member 10-like [K05681]
- 105135817: ABC transporter G family member 17-like [K05681]
- 105142013: ABC transporter G family member 4-like [K05681]
- 105131005: ABC transporter G family member 15-like [K05681]
- 105140816: ABC transporter G family member 11 isoform X1 [K05681]
- 105131004: ABC transporter G family member 15-like [K05681]
- 105121295: ABC transporter G family member 11-like [K05681]
- 105138656: ABC transporter G family member 11-like [K05681]
- 105138668: ABC transporter G family member 11-like [K05681]
- 105135493: ABC transporter G family member 7-like [K05681]
- ABCG26 (105135603): ABC transporter G family member 26 [K05681]
- 105130308: ABC transporter G family member 11-like [K05681]
- 105110492: ABC transporter G family member 11-like [K05681]
- 105140318: ABC transporter G family member 15-like isoform X1 [K05681]
- 105112088: pleiotropic drug resistance protein 3-like [K08711]
- 105131511: pleiotropic drug resistance protein 2 [K08711]
- 105115290: ABC transporter G family member 29-like [K08711]
- ABCG31 (105111760): ABC transporter G family member 31 isoform X1 [K08711]
- ABCG32 (105115626): ABC transporter G family member 32 [K08711]
- 105121797: pleiotropic drug resistance protein 2-like [K08711]
- 105116577: pleiotropic drug resistance protein 1-like [K08711]
- 105132609: pleiotropic drug resistance protein 1-like [K08711]
- 105122366: pleiotropic drug resistance protein 1-like [K08711]
- 105122914: pleiotropic drug resistance protein 1-like [K08711]
- 105122951: pleiotropic drug resistance protein 1-like [K08711]
- ABCG37 (105139812): pleiotropic drug resistance protein 3 isoform X1 [K08711]
- 105116095: pleiotropic drug resistance protein 3-like isoform X1 [K08711]
- 105117412: ABC transporter G family member 29-like [K08711]
- 105116086: pleiotropic drug resistance protein 3-like isoform X1 [K08711]
- 105121873: pleiotropic drug resistance protein 3-like [K08711]
- 105116075: LOW QUALITY PROTEIN: pleiotropic drug resistance protein 3-like [K08711]
